One subsystem of Path2Models BMID000000140221, a genome-scale metabolic model of Protochlamydia amoebophila (strain UWE25): 7 reactions and 5 genes.
The model assigns no subsystems; reactions are grouped by the KEGG pathway of their KEGG reaction, so a group may be only a fragment of its pathway. Arrows are two-way because the pipeline did not curate directions.

- H(+) + NADH(2-) + (2E)-Octadecenoyl-[acp] <-> Octadecanoyl-[acyl-carrier protein] + NAD(+) in the intracellular. R07765 (EC 1.3.1.93), encoded by pc1152.
- Oleoyl-[acyl-carrier protein] + 2 H2O + an oxidized electron acceptor <-> Octadecanoyl-[acyl-carrier protein] + AH2 + dioxygen in the intracellular. Acyl-[acyl-carrier-protein],hydrogen-donor:oxygen oxidoreductase (EC 1.14.19.2), encoded by pc1255.
- 2 H(+) + 2 ferrocytochrome b5 + stearoyl-CoA(4-) + dioxygen <-> 2 ferricytochrome b5 + 2 H2O + oleoyl-CoA(4-) in the intracellular. steroyl-CoA,hydrogen-donor:oxygen oxidoreductase (EC 1.14.19.1), encoded by pc1255.
- H2O + (2E)-Octadecenoyl-[acp] <-> 3-Hydroxyoctadecanoyl-[acp] in the intracellular. R07764 (EC 4.2.1.134), encoded by pc0402.
- H(+) + 3-Oxostearoyl-[acp] + NADPH <-> 3-Hydroxyoctadecanoyl-[acp] + NADP(+) in the intracellular. R07763 (EC 1.1.1.100), encoded by pc1718.
- H(+) + 3-oxooctadecanoyl-CoA(4-) + NADPH <-> 3-hydroxyoctadecanoyl-CoA(4-) + NADP(+) in the intracellular. R07759 (EC 1.1.1.-, 1.1.1.211, 1.1.1.330), encoded by pc1718.
- CO(2) + 3-Oxostearoyl-[acp] + holo-[acyl-carrier protein] <-> carboxyacetyl-[acyl-carrier protein] + palmitoyl-[acyl-carrier protein] in the intracellular. R07762 (EC 2.3.1.179, 2.3.1.199, 2.3.1.41), encoded by pc1238.

Subsystem: Biosynthesis of unsaturated fatty acids